AGORA2 Lactobacillus vaginalis ERR2221166: Pentose phosphate pathway
Organism: Lactobacillus vaginalis ERR2221166
18 reactions and 16 genes.
Reactions are grouped by the subsystem they have in other AGORA2 strains.

1. Deoxyribokinase (DRBK), EC 2.7.1.15
   ATP + 2-deoxy-D-ribose => 2-deoxy-D-ribose 5-phosphate(2-) + ADP + proton  (cytoplasm)
   Genes: ERR2221166.contigs.RAST.CDS.162

2. 2-Deoxy-D-ribose-5-phosphate acetaldehyde-lyase (DRPAr), EC 4.1.2.4
   2-deoxy-D-ribose 5-phosphate(2-) <=> Acetaldehyde + Glyceraldehyde 3-phosphate  (cytoplasm)
   Genes: ERR2221166.contigs.RAST.CDS.1741

3. 2-Deoxy-D-Ribose 1-Phosphate 1, 5-Phosphomutase Ec:5.4.2.7 (r0570)
   2-Deoxy-D-ribose 1-phosphate <=> 2-deoxy-D-ribose 5-phosphate(2-)  (cytoplasm)
   Genes: ERR2221166.contigs.RAST.CDS.1742

4. beta-D-Glucose-6-phosphateNADP+ 1-oxoreductase (G6PBDH), EC 1.1.1.49
   beta-D-glucose 6-phosphate + Nicotinamide adenine dinucleotide phosphate <=> 6-phospho-D-glucono-1,5-lactone + proton + Nicotinamide adenine dinucleotide phosphate - reduced  (cytoplasm)
   Genes: ERR2221166.contigs.RAST.CDS.236

5. Glucose 6-Phosphate Dehydrogenase (G6PDH2r), EC 1.1.1.363, 1.1.1.49
   D-Glucose 6-phosphate + Nicotinamide adenine dinucleotide phosphate <=> 6-phospho-D-glucono-1,5-lactone + proton + Nicotinamide adenine dinucleotide phosphate - reduced  (cytoplasm)
   Genes: ERR2221166.contigs.RAST.CDS.236

6. 6-Phosphogluconolactonase (PGL), EC 3.1.1.31
   6-phospho-D-glucono-1,5-lactone + Water => 6-Phospho-D-gluconate + proton  (cytoplasm)
   Genes: ERR2221166.contigs.RAST.CDS.651 or ERR2221166.contigs.RAST.CDS.1264

7. Phosphogluconate Dehydrogenase (GND), EC 1.1.1.351, 1.1.1.44
   6-Phospho-D-gluconate + Nicotinamide adenine dinucleotide phosphate => Carbon dioxide + Nicotinamide adenine dinucleotide phosphate - reduced + D-ribulose 5-phosphate(2-)  (cytoplasm)
   Genes: ERR2221166.contigs.RAST.CDS.1338 or ERR2221166.contigs.RAST.CDS.410

8. Ribulose 5-Phosphate 3-Epimerase (RPE), EC 5.1.3.1
   D-ribulose 5-phosphate(2-) <=> D-xylulose 5-phosphate(2-)  (cytoplasm)
   Genes: ERR2221166.contigs.RAST.CDS.1151

9. D-Xylulose 5-phosphate D-glyceraldehyde-3-phosphate-lyase (XU5PG3PL), EC 4.1.2.22
   hydrogenphosphate + D-xylulose 5-phosphate(2-) => Acetyl phosphate + Glyceraldehyde 3-phosphate + Water  (cytoplasm)
   Genes: ERR2221166.contigs.RAST.CDS.223

10. Ribose-5-Phosphate Isomerase (RPI), EC 5.3.1.6
   alpha-D-Ribose 5-phosphate <=> D-ribulose 5-phosphate(2-)  (cytoplasm)
   Genes: ERR2221166.contigs.RAST.CDS.918

11. phosphogluconate dehydrogenase, NAD-dependent (GND2)
   6-Phospho-D-gluconate + Nicotinamide adenine dinucleotide => Carbon dioxide + Nicotinamide adenine dinucleotide - reduced + D-ribulose 5-phosphate(2-)  (cytoplasm)
   Genes: ERR2221166.contigs.RAST.CDS.1338 or ERR2221166.contigs.RAST.CDS.410

12. Gluconate dehydratase (GLCND), EC 4.2.1.39
   D-gluconate => 2-Dehydro-3-deoxy-D-gluconate + Water  (cytoplasm)
   Genes: ERR2221166.contigs.RAST.CDS.1758

13. gluconokinase (GNK), EC 2.7.1.12
   ATP + D-gluconate => 6-Phospho-D-gluconate + ADP + proton  (cytoplasm)
   Genes: ERR2221166.contigs.RAST.CDS.1769

14. beta-D-Glucose:NAD+ 1-oxoreductase (GNOX), EC 1.1.1.47
   beta D-glucose + Nicotinamide adenine dinucleotide <=> Gluconolactone + proton + Nicotinamide adenine dinucleotide - reduced  (cytoplasm)
   Genes: ERR2221166.contigs.RAST.CDS.1613

15. beta-D-Glucose:NADP+ 1-oxoreductase (GNOXy), EC 1.1.1.47
   beta D-glucose + Nicotinamide adenine dinucleotide phosphate <=> Gluconolactone + proton + Nicotinamide adenine dinucleotide phosphate - reduced  (cytoplasm)
   Genes: ERR2221166.contigs.RAST.CDS.1613

16. Phosphopentomutase (PPM), EC 5.4.2.-, 5.4.2.2, 5.4.2.7
   alpha-D-Ribose 1-phosphate <=> alpha-D-Ribose 5-phosphate  (cytoplasm)
   Genes: ERR2221166.contigs.RAST.CDS.1742

17. Phosphoribosylpyrophosphate Synthetase (PRPPS), EC 2.7.6.1
   ATP + alpha-D-Ribose 5-phosphate <=> AMP + proton + 5-Phospho-alpha-D-ribose 1-diphosphate  (cytoplasm)
   Genes: ERR2221166.contigs.RAST.CDS.682 or ERR2221166.contigs.RAST.CDS.1794

18. Ribokinase (RBK), EC 2.7.1.15
   ATP + D-ribose => ADP + proton + alpha-D-Ribose 5-phosphate  (cytoplasm)
   Genes: ERR2221166.contigs.RAST.CDS.162

Genes: ERR2221166.contigs.RAST.CDS.162, ERR2221166.contigs.RAST.CDS.1741, ERR2221166.contigs.RAST.CDS.236, ERR2221166.contigs.RAST.CDS.1758, ERR2221166.contigs.RAST.CDS.1338, ERR2221166.contigs.RAST.CDS.410, ERR2221166.contigs.RAST.CDS.1769, ERR2221166.contigs.RAST.CDS.1613, ERR2221166.contigs.RAST.CDS.651, ERR2221166.contigs.RAST.CDS.1264, ERR2221166.contigs.RAST.CDS.1742, ERR2221166.contigs.RAST.CDS.682, ERR2221166.contigs.RAST.CDS.1794, ERR2221166.contigs.RAST.CDS.1151, ERR2221166.contigs.RAST.CDS.918, ERR2221166.contigs.RAST.CDS.223